Organism: Avicennia marina
Source: MapMan bin assignment (PLAZA 5.0)

Genes assigned to this bin (3):
- MSTRG.3599
- MSTRG.1439
- MSTRG.25380

MapMan bin: Cytoskeleton organisation > microtubular network > microtubule dynamics > cortical microtubule organisation > Exocyst complex recruiting factor (VETH)
Identifier: 20.1.5.4.1
Parent bin: Cytoskeleton organisation > microtubular network > microtubule dynamics > cortical microtubule organisation
